Menaquinone biosynthesis in Cellulomonas carbonis T26

Class: Quinol/quinone metabolism. Proteins placed by automatic annotation (unreviewed entries).

Sub-pathway: menaquinol from 1,4-dihydroxy-2-naphthoate
Step 1 of 2: 1,4-dihydroxy-2-naphthoate polyprenyltransferase (EC 2.5.1.74). Genes: menA (N868_06725, A0A0A0BXC5)
  an all-trans-polyprenyl diphosphate + 1,4-dihydroxy-2-naphthoate + H(+) = a 2-demethylmenaquinol + CO2 + diphosphate [RHEA:26478]
Step 2 of 2: demethylmenaquinone methyltransferase (EC 2.1.1.163). Genes: menG (N868_10335, A0A0A0BSJ7)
  a 2-demethylmenaquinol + S-adenosyl-L-methionine = a menaquinol + S-adenosyl-L-homocysteine + H(+) [RHEA:42640]

Not placed at a step:
Member: o-succinylbenzoate synthase (EC 4.2.1.113). Genes: menC (N868_10370, A0A0A0BW80)
  (1R,6R)-6-hydroxy-2-succinyl-cyclohexa-2,4-diene-1-carboxylate = 2-succinylbenzoate + H2O [RHEA:10196]
Member: 2-succinyl-5-enolpyruvyl-6-hydroxy-3-cyclohexene-1-carboxylic-acid synthase (EC 2.2.1.9). Genes: menD (N868_10365, A0A0A0BSK3)
  isochorismate + 2-oxoglutarate + H(+) = 5-enolpyruvoyl-6-hydroxy-2-succinyl-cyclohex-3-ene-1-carboxylate + CO2 [RHEA:25593]
Member: 1,4-dihydroxy-2-naphthoyl-CoA synthase (EC 4.1.3.36). Genes: menB (N868_10385, A0A0A0BU23)
  2-succinylbenzoyl-CoA + H(+) = 1,4-dihydroxy-2-naphthoyl-CoA + H2O [RHEA:26562]
Other members. Genes: N868_02580 (A0A0A0BWF3)
